sulfite oxidation IV

Organism: Calotropis gigantea
Source: CgiganteaCyc enzyme list, placed on PMN pathways by enzyme name (computationally predicted pathway/genome database)

Identifier: PWY-5326
Pathway class: Sulfite Oxidation
Evidence in the reference record: computational

Summary (from the reference record of this pathway):
General background: Sulfite is generated endogenously by the metabolism of sulfur-containing amino acids such as methionine and cysteine. In addition, sulfite is formed from sulfur dioxide, an environmental pollutant, and is provided exogenously, either as a constituent of certain fruits, or as a preservative in dried fruits, vegetables and wine [PMID 8586770] [PMID 16407262]. Sulfite in excess will cause damage to the organism, by breaking disulfide bridges (sulfitolysis), forming metabolic inhibitors such as hydroxysulfonates and interfere with the availability of essential cations required for nutrition. About the pathway: Sulfite oxidation is different in plants and animals. In vertebrates the role of sulfite oxidation lays in the detoxification of sulfite derived from the decomposition of sulfur-containing amino acids. Plants assimilate sulfur by reducing sulfate via sulfite to sulfide to form cysteine. One major point is the different location of sulfite oxidase (SO). The enzyme is found in vertebrates in the mitochondria whereas the plant SO has been localized to the peroxisome [PMID 15653809]. Sulfite oxidation constitutes a converse pathway to sulfate assimilation which has been found in chloroplasts. Therefore, peroxisomal sulfite detoxification solves the problem of having two counteracting pathways in the same cell compartment [PMID 16307306]. In contrast to its animal counterpart SO lacks the heme domain, hence being the only known Mo enzyme that possesses no other redox-active centers [PMID 11598126]. It has been demonstrated that the reaction catalyzed by sulfite oxidase involves the conversion of molecular oxygen into hydrogen peroxide [PMID 16407262]. While sulfite produced during the process of sulfate assimilation is fast converted into sulfide, SO has been discussed to serve as 'safety valve' to detoxify increased levels of sulfite [PMID 16307306] which would be harmful to plants. Under such conditions (high sulfite concentration) the catalase in the peroxisomes is inhibited and excess hydrogen peroxide adds sulfite oxidizing capacities in a non-enzymatically way, hence both enzymatic and non-enzymatic steps are involved in the sulfite oxidation in plants [PMID 16407262].

Reactions in order:
1. sulfite + dioxygen + H2O => hydrogen peroxide + sulfate (EC 1.8.3.1; SULFITE-OXIDASE-RXN)
   enzyme: sulfite oxidase, encoded by CAL_G010291

Genes (1): CAL_G010291
